L-tryptophan biosynthesis in Clostridium putrefaciens

Class: Amino-acid biosynthesis. Proteins placed by automatic annotation (unreviewed entries).

Sub-pathway: L-tryptophan from chorismate
Step 5 of 5: tryptophan synthase (EC 4.2.1.20). Genes: trpB1 (NCTC9836_01956, A0A381J8N1)
  (1S,2R)-1-C-(indol-3-yl)glycerol 3-phosphate + L-serine = D-glyceraldehyde 3-phosphate + L-tryptophan + H2O [RHEA:10532]
